AGORA2 Alcaligenes faecalis subsp faecalis NBRC 13111: NAD metabolism
Organism: Alcaligenes faecalis subsp faecalis NBRC 13111
15 reactions and 13 genes.

1. L-aspartate oxidase (ASPO1), EC 1.4.3.16
   L-aspartate + H2O + O2 -> Hydrogen peroxide + Ammonium + Oxaloacetate  (cytosol)
   Genes: g.239717.CDS.813
   MetaNetX MNXR81763

2. L-aspartate oxidase (ASPO6), EC 1.4.3.16
   L-aspartate + O2 -> Hydrogen peroxide + H+ + Iminoaspartate  (cytosol)
   Genes: g.239717.CDS.813
   MetaNetX MNXR81767

3. quinolinate synthase (QULNS), EC 4.1.99.-
   Dihydroxyacetone phosphate + Iminoaspartate -> 2 H2O + phosphate + quinolinate(2-)  (cytosol)
   Genes: g.239717.CDS.929
   MetaNetX MNXR84092

4. Nicotinate-Nucleotide Diphosphorylase (Carboxylating) (NNDPR), EC 2.4.2.19
   2 H+ + 5-Phospho-alpha-D-ribose 1-diphosphate + quinolinate(2-) -> CO2 + Nicotinate D-ribonucleotide + Diphosphate  (cytosol)
   Genes: g.239717.CDS.2306
   Rhea 12736; KEGG R03348; MetaNetX MNXR101980

5. Nicotinate-Nucleotide Adenylyltransferase (NNATr), EC 2.7.7.1, 2.7.7.18
   ATP + H+ + Nicotinate D-ribonucleotide -> Deamino-NAD+ + Diphosphate  (cytosol)
   Genes: g.239717.CDS.731 or g.239717.CDS.731
   Rhea 22863; KEGG R03005; MetaNetX MNXR101978

6. NAD synthase (nh3) (NADS1), EC 6.3.1.5, 6.3.5.1
   ATP + Deamino-NAD+ + Ammonium -> AMP + H+ + NAD+ + Diphosphate  (cytosol)
   Genes: g.239717.CDS.3648
   Rhea 21191; KEGG R00189; MetaNetX MNXR101897

7. Nicotinate-nucleotide dimethylbenzimidazole phosphoribosyltransferase (NNDMBRT), EC 2.4.2.21
   5,6-Dimethylbenzimidazole + Nicotinate D-ribonucleotide -> N1-(5-Phospho-alpha-D-ribosyl)-5,6-dimethylbenzimidazole + H+ + Nicotinate  (cytosol)
   MetaNetX MNXR3837

8. NAPRTase (NAPRT), EC 2.4.2.11
   H+ + Nicotinate + 5-Phospho-alpha-D-ribose 1-diphosphate -> Nicotinate D-ribonucleotide + Diphosphate  (cytosol)
   Genes: g.239717.CDS.1679
   MetaNetX MNXR101910

9. Nicotinate D-Ribonucleotide Phosphohydrolase (NT5C), EC 3.1.3.-, 3.1.3.5
   H2O + Nicotinate D-ribonucleotide -> Nicotinate D-ribonucleoside + phosphate  (cytosol)
   Genes: g.239717.CDS.2742
   Rhea 30938; KEGG R03346; MetaNetX MNXR102027

10. NAD Kinase (NADK), EC 2.7.1.23
   ATP + NAD+ -> ADP + H+ + NADP+  (cytosol)
   Genes: g.239717.CDS.3377
   Rhea 18632; KEGG R00104; MetaNetX MNXR101882

11. NAD kinase (dTTP) (NADK2), EC 2.7.1.23
   dTTP + NAD+ -> dTDP + H+ + NADP+  (cytosol)
   Genes: g.239717.CDS.3377
   MetaNetX MNXR94325

12. nicotinamide-nucleotide adenylyltransferase (NMNAT), EC 2.7.7.1, 2.7.7.18
   ATP + H+ + NMN -> NAD+ + Diphosphate  (cytosol)
   Genes: g.239717.CDS.731
   Rhea 21363; KEGG R00137; MetaNetX MNXR95841

13. NMN phosphatase (NMNPH), EC 3.1.3.2
   ADP + H+ + NMN -> ATP + N-Ribosylnicotinamide  (cytosol)
   Genes: g.239717.CDS.3583
   MetaNetX MNXR4644

14. nicotinamidase (NNAM), EC 3.5.1.19
   H2O + Nicotinamide -> Nicotinate + Ammonium  (cytosol)
   Genes: g.239717.CDS.1156
   MetaNetX MNXR83458

15. NAD(P) transhydrogenase (B-specific) (THD1), EC 1.6.1.1
   NAD+ + NADPH <-> NADH + NADP+  (cytosol)
   Genes: (g.239717.CDS.1879 or g.239717.CDS.1486) or g.239717.CDS.1022
   MetaNetX MNXR3771